Organism: Olea europaea
Source: MapMan bin assignment (PLAZA 5.0)

Genes assigned to this bin (2):
- Oeu014415.1
- Oeu032100.1

MapMan bin: Protein translocation > mitochondrion > inner mitochondrion membrane TIM22 insertion system > component Tim9
Identifier: 23.2.4.3
Parent bin: Protein translocation > mitochondrion > inner mitochondrion membrane TIM22 insertion system
